Organism: Chenopodium quinoa
Source: MapMan bin assignment (MapMan store resource 546)

Genes assigned to this bin (4):
aur62041816-ra aur62008985-ra aur62039482-ra aur62023318-ra

MapMan bin: RNA processing > organelle machinery > RNA modification > C-to-U RNA editing > PPR-type RNA editing factor activities > RNA editing factor (DYW2)
Identifier: 16.6.2.2.4.18
Parent bin: RNA processing > organelle machinery > RNA modification > C-to-U RNA editing > PPR-type RNA editing factor activities
